Cobalamin transport and metabolism - Flavobacterium covae
KEGG pathway fcv04980
Organism: Flavobacterium covae (Prokaryotes > Bacteria > Bacteroidota > Flavobacterium)
Derived from the reference map by orthology, which does not show that the pathway is active here.
Class: Organismal Systems > Digestive system

## Interactions and regulation (reference wiring, genes placed by orthology)
- AWN65_05255 [MMAB]/AWN65_08100 [MMAB] activates Cob(II)alamin by binding.
- Cobamide coenzyme activates AWN65_02595 [MUT]/AWN65_02610 [MUT].
- Cobamide coenzyme binds AWN65_07715 [MMAA].
- AWN65_07715 [MMAA] binds AWN65_02595 [MUT]/AWN65_02610 [MUT].

## Genes
- AWN65_05255: cobalamin adenosyltransferase [K00798; EC 2.5.1.17]
- AWN65_08100: cob(I)yrinic acid a c-diamide adenosyltransferase [K00798; EC 2.5.1.17]
- AWN65_07715: protein kinase [K07588; EC 3.6.5.-]
- AWN65_02595: methylmalonyl-CoA mutase [K01847; EC 5.4.99.2]
- AWN65_02610: methylmalonyl-CoA mutase [K01847; EC 5.4.99.2]
- AWN65_11550: methionine synthase [K00548; EC 2.1.1.13]
